1-deoxy-D-xylulose 5-phosphate biosynthesis in Diaphorobacter ruginosibacter

Class: Metabolic intermediate biosynthesis. Proteins placed by automatic annotation (unreviewed entries).

Sub-pathway: 1-deoxy-D-xylulose 5-phosphate from D-glyceraldehyde 3-phosphate and pyruvate
Step 1 of 1: 1-deoxy-D-xylulose-5-phosphate synthase (EC 2.2.1.7). Genes: dxs (H9K76_05945, A0A7G9RS07)
  D-glyceraldehyde 3-phosphate + pyruvate + H(+) = 1-deoxy-D-xylulose 5-phosphate + CO2 [RHEA:12605]
